Protein modification > lipidation > glycophosphatidylinositol (GPI) anchor addition > GPI transamidase complex > component PIG-K
Punica granatum, MapMan bin assignment (PLAZA 5.0)

Identifier: 18.3.4.2.1
Parent bin: Protein modification > lipidation > glycophosphatidylinositol (GPI) anchor addition > GPI transamidase complex

Genes assigned to this bin (1):
- PGR142G3409
